Organism: Acer truncatum
Source: MapMan bin assignment (PLAZA 5.0)

Genes assigned to this bin (3):
- Atru.chr13.421
- Atru.chr13.422
- Atru.chr5.3060

MapMan bin: Nucleotide metabolism > deoxynucleotides > biosynthesis > thymidylate synthase
Identifier: 6.3.1.2
Parent bin: Nucleotide metabolism > deoxynucleotides > biosynthesis
